Galactose metabolism - Streptomyces paludis
KEGG pathway spad00052
Organism: Streptomyces paludis (Prokaryotes > Bacteria > Actinomycetota > Streptomyces)
Derived from the reference map by orthology, which does not show that the pathway is active here.
Class: Metabolism > Carbohydrate metabolism

Galactose degradation, Leloir pathway, galactose => alpha-D-glucose-1P (module M00632, complete in this genome)
Step 1: D-Galactose <=> alpha-D-Galactose (R10619, EC 5.1.3.3). Catalysed by aldose 1-epimerase: DVK44_08020, DVK44_35315, DVK44_18270.
Step 2: alpha-D-Galactose => alpha-D-Galactose 1-phosphate. ATP + alpha-D-Galactose <=> ADP + alpha-D-Galactose 1-phosphate (R01092, EC 2.7.1.6). Catalysed by galactokinase: galK (DVK44_20980).
Step 3: alpha-D-Galactose 1-phosphate + UDP-glucose <=> UDP-alpha-D-galactose + D-Glucose 1-phosphate. UDP-glucose + alpha-D-Galactose 1-phosphate <=> D-Glucose 1-phosphate + UDP-alpha-D-galactose (R00955, EC 2.7.7.12). Catalysed by UDPglucose--hexose-1-phosphate uridylyltransferase: galT (DVK44_20990).
Step 4: UDP-alpha-D-galactose <=> UDP-glucose. UDP-glucose <=> UDP-alpha-D-galactose (R00291, EC 5.1.3.2). Catalysed by UDP-glucose 4-epimerase: galE (DVK44_30795), galE (DVK44_09080), DVK44_13000, galE (DVK44_20985).

Further reactions
D-Galactonate => 2-Dehydro-3-deoxy-D-galactonate. D-Galactonate <=> 2-Dehydro-3-deoxy-D-galactonate + H2O (R03033, EC 4.2.1.6). Catalysed by galactonate dehydratase: DVK44_30610.
D-Tagatose 6-phosphate <=> D-Tagatose 1,6-bisphosphate. D-Tagatose 6-phosphate + ATP <=> D-Tagatose 1,6-bisphosphate + ADP (R03236, EC 2.7.1.11). Catalysed by ATP-dependent phosphofructokinase / diphosphate-dependent phosphofructokinase: DVK44_01945, DVK44_24810.
D-Tagatose 1,6-bisphosphate <=> Glycerone phosphate + D-Glyceraldehyde 3-phosphate (R01069, EC 4.1.2.40). Catalysed by tagatose 1,6-diphosphate aldolase GatY/KbaY: DVK44_31840.
Lactose => alpha-D-Glucose + D-Galactose. Lactose + H2O <=> alpha-D-Glucose + D-Galactose (R01678, EC 3.2.1.23). Catalysed by beta-galactosidase: DVK44_35095, DVK44_17035, DVK44_21430, DVK44_00490.
alpha-D-Glucose <=> alpha-D-Glucose 6-phosphate. ATP + alpha-D-Glucose <=> ADP + alpha-D-Glucose 6-phosphate (R01786, EC 2.7.1.2). Catalysed by glucokinase: DVK44_06565, DVK44_01320, DVK44_29230, DVK44_19195.
Galactan => D-Galactose. Galactan + H2O <=> D-Galactose + Galactan (R01105, EC 3.2.1.23). Catalysed by beta-galactosidase: DVK44_35095, DVK44_17035, DVK44_21430, DVK44_00490; beta-galactosidase: DVK44_05990, DVK44_32820, DVK44_33295, DVK44_08220, DVK44_35225, DVK44_00985.
alpha-D-Galactosyl-(1->3)-1D-myo-inositol <=> D-Galactose + myo-Inositol. alpha-D-Galactosyl-(1->3)-1D-myo-inositol + H2O <=> myo-Inositol + D-Galactose (R01194, EC 3.2.1.22). Catalysed by alpha-galactosidase: DVK44_30535; alpha-galactosidase: DVK44_35110, DVK44_35420, DVK44_01020.
Raffinose => Sucrose. Raffinose + H2O <=> D-Galactose + Sucrose (R01103, EC 3.2.1.22). Catalysed by alpha-galactosidase: DVK44_30535; alpha-galactosidase: DVK44_35110, DVK44_35420, DVK44_01020.
Sucrose => D-Glucose + D-Fructose. Sucrose + H2O <=> D-Fructose + D-Glucose (R00801, EC 3.2.1.20, 3.2.1.26). Catalysed by alpha-glucosidase: DVK44_02930, DVK44_31345, DVK44_07045, DVK44_28815; beta-fructofuranosidase: DVK44_25265.
Raffinose => Melibiose. Raffinose + H2O <=> Melibiose + D-Fructose (R02410, EC 3.2.1.26). Catalysed by beta-fructofuranosidase: DVK44_25265.
Melibiose => D-Galactose + D-Glucose. Melibiose + H2O <=> D-Galactose + D-Glucose (R01101, EC 3.2.1.22). Catalysed by alpha-galactosidase: DVK44_30535; alpha-galactosidase: DVK44_35110, DVK44_35420, DVK44_01020.
Stachyose => D-Galactose + Raffinose. Stachyose + H2O <=> Raffinose + D-Galactose (R03634, EC 3.2.1.22). Catalysed by alpha-galactosidase: DVK44_30535; alpha-galactosidase: DVK44_35110, DVK44_35420, DVK44_01020.
Stachyose => D-Gal alpha 1->6D-Gal alpha 1->6D-Glucose. Stachyose + H2O <=> D-Gal alpha 1->6D-Gal alpha 1->6D-Glucose + D-Fructose (R03635, EC 3.2.1.26). Catalysed by beta-fructofuranosidase: DVK44_25265.
D-Gal alpha 1->6D-Gal alpha 1->6D-Glucose => Melibiose + D-Galactose. D-Gal alpha 1->6D-Gal alpha 1->6D-Glucose + H2O <=> D-Galactose + Melibiose (R05549, EC 3.2.1.22). Catalysed by alpha-galactosidase: DVK44_30535; alpha-galactosidase: DVK44_35110, DVK44_35420, DVK44_01020.
D-Glucose 1-phosphate <=> UDP-glucose. UTP + D-Glucose 1-phosphate <=> Diphosphate + UDP-glucose (R00289, EC 2.7.7.9). Catalysed by UTP--glucose-1-phosphate uridylyltransferase: galU (DVK44_20240).
D-Glucose 1-phosphate <=> alpha-D-Glucose 6-phosphate (R00959, EC 5.4.2.2). Catalysed by phosphoglucomutase: DVK44_31425.
3-beta-D-Galactosyl-sn-glycerol <=> Glycerol + D-Galactose. 3-beta-D-Galactosyl-sn-glycerol + H2O <=> D-Galactose + Glycerol (R01104, EC 3.2.1.22). Catalysed by alpha-galactosidase: DVK44_30535; alpha-galactosidase: DVK44_35110, DVK44_35420, DVK44_01020.
Epimelibiose <=> D-Mannose + D-Galactose. Epimelibiose + H2O <=> D-Mannose + D-Galactose (R01329, EC 3.2.1.22). Catalysed by alpha-galactosidase: DVK44_30535; alpha-galactosidase: DVK44_35110, DVK44_35420, DVK44_01020.
Melibiitol <=> D-Sorbitol + D-Galactose. Melibiitol + H2O <=> D-Sorbitol + D-Galactose (R02926, EC 3.2.1.22). Catalysed by alpha-galactosidase: DVK44_30535; alpha-galactosidase: DVK44_35110, DVK44_35420, DVK44_01020.

Compounds on the reference map, across all species
UDP-glucose; D-Glucose; UDP-alpha-D-galactose; D-Fructose 6-phosphate; Sucrose; D-Fructose; D-Glucose 1-phosphate; Glycerone phosphate; Glycerol; D-Glyceraldehyde 3-phosphate; D-Galactose; myo-Inositol; D-Mannose; Lactose; alpha-D-Glucose; alpha-D-Galactose 1-phosphate; Raffinose; D-Glyceraldehyde; alpha-D-Glucose 6-phosphate; D-Sorbitol; D-Tagatose; D-Galactonate; alpha-D-Galactose; D-Tagatose 6-phosphate; D-Galactose 6-phosphate; N-Acetyl-D-galactosamine; 2-Dehydro-3-deoxy-D-galactonate; alpha-D-Galactosyl-(1->3)-1D-myo-inositol; 2-Dehydro-3-deoxy-6-phospho-D-galactonate; Stachyose; Galactitol; D-Galactosamine; D-Galactono-1,5-lactone; D-Galactono-1,4-lactone; UDP-alpha-D-galactofuranose; D-Tagatose 1,6-bisphosphate; Lactose 6'-phosphate; Melibiitol; Epimelibiose; 3-beta-D-Galactosyl-sn-glycerol; Melibiose; D-Gal alpha 1->6D-Gal alpha 1->6D-Glucose; Galactan; Galactitol 1-phosphate; N-Acetyl-D-galactosamine 6-phosphate; D-Galactosamine 6-phosphate

Modules complete in this genome
Galactose degradation, Leloir pathway, galactose => alpha-D-glucose-1P (M00632)
UDP-Gal biosynthesis, Gal => UDP-Gal (M00554)

Related pathways
Glycolysis / Gluconeogenesis; Pentose phosphate pathway; Pentose and glucuronate interconversions; Fructose and mannose metabolism; Amino sugar and nucleotide sugar metabolism
